Inositol phosphate metabolism - Thioalkalivibrio sp. K90mix
KEGG pathway tkm00562
Organism: Thioalkalivibrio sp. K90mix (Prokaryotes > Bacteria > other Gammaproteobacteria > Thioalkalivibrio)
Derived from the reference map by orthology, which does not show that the pathway is active here.
Class: Metabolism > Carbohydrate metabolism

Reactions:
1D-myo-Inositol 3-phosphate => myo-Inositol. 1D-myo-Inositol 3-phosphate + H2O <=> myo-Inositol + Orthophosphate (R01187, EC 3.1.3.25). Catalysed by myo-inositol-1(or 4)-monophosphatase: TK90_2342, TK90_0826.
Inositol 1-phosphate => myo-Inositol. Inositol 1-phosphate + H2O <=> myo-Inositol + Orthophosphate (R01185, EC 3.1.3.25). Catalysed by myo-inositol-1(or 4)-monophosphatase: TK90_2342, TK90_0826.
Glycerone phosphate => D-Glyceraldehyde 3-phosphate. D-Glyceraldehyde 3-phosphate <=> Glycerone phosphate (R01015, EC 5.3.1.1). Catalysed by triosephosphate isomerase (TIM): TK90_0706.
myo-Inositol 4-phosphate => myo-Inositol. myo-Inositol 4-phosphate + H2O <=> myo-Inositol + Orthophosphate (R01186, EC 3.1.3.25). Catalysed by myo-inositol-1(or 4)-monophosphatase: TK90_2342, TK90_0826.
